A KEGG organism pathway
Organism: Cryptococcus deneoformans JEC21 (Eukaryotes > Fungi > Basidiomycetes > Tremellomycetes)
The steps and any description are KEGG's general ones. This genome's genes are matched to them by orthology.

Reaction sequence 1 (genes listed for only part of it):
Step 1: 4-Hydroxybenzoate + all-trans-Polyprenyl diphosphate => 4-Hydroxy-3-polyprenylbenzoate. all-trans-Polyprenyl diphosphate + 4-Hydroxybenzoate <=> 4-Hydroxy-3-polyprenylbenzoate + Diphosphate (R05000, EC 2.5.1.39). Catalysed by 4-hydroxybenzoate polyprenyltransferase: CNC01780.
Step 2: 4-Hydroxy-3-polyprenylbenzoate => 3,4-Dihydroxy-5-polyprenylbenzoate. 4-Hydroxy-3-polyprenylbenzoate + 2 Reduced [2Fe-2S] ferredoxin + Oxygen + 2 H+ <=> 3,4-Dihydroxy-5-polyprenylbenzoate + 2 Oxidized [2Fe-2S] ferredoxin + H2O (R08770, EC 1.14.15.45). Catalysed by 4-hydroxy-3-polyprenylbenzoate 5-hydroxylase / 2-methoxy-6-polyprenylphenol 4-hydroxylase: CNI04030.
Step 3: 3,4-Dihydroxy-5-polyprenylbenzoate => 3-Methoxy-4-hydroxy-5-polyprenylbenzoate. 3,4-Dihydroxy-5-polyprenylbenzoate + S-Adenosyl-L-methionine <=> 3-Methoxy-4-hydroxy-5-polyprenylbenzoate + S-Adenosyl-L-homocysteine (R08771, EC 2.1.1.114). Catalysed by polyprenyldihydroxybenzoate methyltransferase / 3-demethylubiquinol 3-O-methyltransferase: CNK00940.
Step 4: 3-Methoxy-4-hydroxy-5-polyprenylbenzoate => 2-Polyprenyl-6-methoxyphenol. 3-Methoxy-4-hydroxy-5-polyprenylbenzoate <=> 2-Polyprenyl-6-methoxyphenol + CO2 (R08772, EC 4.1.1.130). Catalysed by 4-hydroxy-3-methoxy-5-polyprenylbenzoate decarboxylase: CNK03000.
Step 5: 2-Polyprenyl-6-methoxyphenol => 2-Methoxy-6-all-trans-polyprenyl-1,4-benzoquinol. 2-Polyprenyl-6-methoxyphenol + 2 Reduced [2Fe-2S] ferredoxin + Oxygen + 2 H+ <=> 2-Methoxy-6-all-trans-polyprenyl-1,4-benzoquinol + 2 Oxidized [2Fe-2S] ferredoxin + H2O (R13426, EC 1.14.15.46). Catalysed by 4-hydroxy-3-polyprenylbenzoate 5-hydroxylase / 2-methoxy-6-polyprenylphenol 4-hydroxylase: CNI04030.
Step 6: 2-Methoxy-6-all-trans-polyprenyl-1,4-benzoquinol => 5-Methoxy-2-methyl-3-(all-trans-polyprenyl)benzene-1,4-diol. S-Adenosyl-L-methionine + 2-Methoxy-6-all-trans-polyprenyl-1,4-benzoquinol <=> S-Adenosyl-L-homocysteine + 5-Methoxy-2-methyl-3-(all-trans-polyprenyl)benzene-1,4-diol (R09737, EC 2.1.1.201). Catalysed by 2-methoxy-6-polyprenyl-1,4-benzoquinol methylase: CNA01250.
Step 7: 5-Methoxy-2-methyl-3-(all-trans-polyprenyl)benzene-1,4-diol <=> 2-Polyprenyl-3-methyl-6-methoxy-1,4-benzoquinone. Reaction R13456. No gene is listed for this step.
Step 8: 2-Polyprenyl-3-methyl-6-methoxy-1,4-benzoquinone => 2-Polyprenyl-3-methyl-5-hydroxy-6-methoxy-1,4-benzoquinone. 2-Polyprenyl-3-methyl-6-methoxy-1,4-benzoquinone + NADH + Oxygen <=> 2-Polyprenyl-3-methyl-5-hydroxy-6-methoxy-1,4-benzoquinone + NAD+ + H2O (R13408, EC 1.14.13.253). Catalysed by 3-demethoxyubiquinone 3-hydroxylase (NADH): CND01210.
Step 9: 2-Polyprenyl-3-methyl-5-hydroxy-6-methoxy-1,4-benzoquinone <=> Ubiquinone. 2-Polyprenyl-3-methyl-5-hydroxy-6-methoxy-1,4-benzoquinone + S-Adenosyl-L-methionine <=> Ubiquinone + S-Adenosyl-L-homocysteine (R08781, EC 2.1.1.64). Catalysed by polyprenyldihydroxybenzoate methyltransferase / 3-demethylubiquinol 3-O-methyltransferase: CNK00940.

Further reactions:
5-Methoxy-2-methyl-3-(all-trans-polyprenyl)benzene-1,4-diol => 3-Demethylubiquinol. 5-Methoxy-2-methyl-3-(all-trans-polyprenyl)benzene-1,4-diol + Reduced acceptor + Oxygen <=> 3-Demethylubiquinol + Acceptor + H2O (R12067, EC 1.14.99.60). Catalysed by 3-demethoxyubiquinol 3-hydroxylase: CND01210.
Phylloquinone => Phylloquinol. Phylloquinone + NADH + H+ <=> Phylloquinol + NAD+ (R03816, EC 1.6.5.2). Catalysed by NAD(P)H dehydrogenase (quinone): CNB04240, CNB04350.
Links 2-Polyprenyl-3-methyl-6-methoxy-1,4-benzoquinone and 2-Polyprenyl-3-methyl-5-hydroxy-6-methoxy-1,4-benzoquinone. 2-Polyprenyl-3-methyl-6-methoxy-1,4-benzoquinone + Reduced acceptor + Oxygen <=> 2-Polyprenyl-3-methyl-5-hydroxy-6-methoxy-1,4-benzoquinone + Acceptor + H2O (R08775, EC 1.14.13.-). Catalysed by 3-demethoxyubiquinol 3-hydroxylase: CND01210.
Menaquinone => Menaquinol. Menaquinone + H+ + NADH <=> Menaquinol + NAD+ (R02964, EC 1.6.5.2). Catalysed by NAD(P)H dehydrogenase (quinone): CNB04240, CNB04350.
L-Tyrosine => 3-(4-Hydroxyphenyl)pyruvate. L-Tyrosine + 2-Oxoglutarate <=> 3-(4-Hydroxyphenyl)pyruvate + L-Glutamate (R00734, EC 2.6.1.5, 2.6.1.57). Catalysed by aromatic amino acid aminotransferase I / 2-aminoadipate transaminase: CNB03000, CNB03180, CNF04620.
2-Hexaprenyl-3-methyl-5-hydroxy-6-methoxy-1,4-benzoquinone => Ubiquinone. 2-Hexaprenyl-3-methyl-5-hydroxy-6-methoxy-1,4-benzoquinone + S-Adenosyl-L-methionine <=> Ubiquinone-6 + S-Adenosyl-L-homocysteine (R02175, EC 2.1.1.64). Catalysed by polyprenyldihydroxybenzoate methyltransferase / 3-demethylubiquinol 3-O-methyltransferase: CNK00940.
S-Adenosyl-L-methionine + 3-Demethylubiquinone-9 <=> S-Adenosyl-L-homocysteine + Ubiquinone-9 (R07235, EC 2.1.1.64). Catalysed by polyprenyldihydroxybenzoate methyltransferase / 3-demethylubiquinol 3-O-methyltransferase: CNK00940.
2-Polyprenyl-6-methoxyphenol + Oxygen <=> 2-Polyprenyl-6-methoxy-1,4-benzoquinone + H2O (R08773, EC 1.14.13.-). Catalysed by 4-hydroxy-3-polyprenylbenzoate 5-hydroxylase / 2-methoxy-6-polyprenylphenol 4-hydroxylase: CNI04030.
2-Polyprenyl-6-methoxy-1,4-benzoquinone + S-Adenosyl-L-methionine <=> 2-Polyprenyl-3-methyl-6-methoxy-1,4-benzoquinone + S-Adenosyl-L-homocysteine (R08774). Catalysed by 2-methoxy-6-polyprenyl-1,4-benzoquinol methylase: CNA01250.

Compounds on the reference map, across all species:
L-Tyrosine; 4-Hydroxybenzoate; p-Coumaroyl-CoA; Chorismate; Geranyl diphosphate; Geranylgeranyl diphosphate; Ubiquinol; Ubiquinone; trans-Cinnamate; Homogentisate; 4-Coumarate; Menaquinone; Isochorismate; 3-(4-Hydroxyphenyl)pyruvate; Phylloquinone; alpha-Tocopherol; gamma-Tocopherol; 2-Succinylbenzoate; 4-Hydroxybenzoyl-CoA; 2-Succinylbenzoyl-CoA; Phylloquinol; 1,4-Dihydroxy-2-naphthoate; (R)-3-(4-Hydroxyphenyl)lactate; 4-(beta-D-Glucosyloxy)benzoate; all-trans-Nonaprenyl diphosphate; Phytyl diphosphate; 2-Polyprenylphenol; (1R,6R)-6-Hydroxy-2-succinylcyclohexa-2,4-diene-1-carboxylate; Menaquinol; all-trans-Polyprenyl diphosphate; 4-Hydroxy-3-polyprenylbenzoate; Vitamin K1 epoxide; Spirodilactone; Geranylhydroquinone; 2-Phytyl-1,4-naphthoquinone; delta-Tocopherol; beta-Tocopherol; alpha-Tocotrienol; beta-Tocotrienol; gamma-Tocotrienol; delta-Tocotrienol; 1,4-Dihydroxy-2-naphthoyl-CoA; 2-Methyl-6-phytylquinol; 2,3-Dimethyl-5-phytylquinol; 2-Succinyl-5-enolpyruvyl-6-hydroxy-3-cyclohexene-1-carboxylate; Plastoquinol-9; Futalosine; Dehypoxanthine futalosine; Cyclic dehypoxanthine futalosine; 1,4-Dihydroxy-6-naphthoate; Shikonin; 2-Polyprenyl-6-hydroxyphenol; 2-Polyprenyl-6-methoxyphenol; 3,4-Dihydroxy-5-polyprenylbenzoate; 3-Methoxy-4-hydroxy-5-polyprenylbenzoate; 2-Polyprenyl-3-methyl-6-methoxy-1,4-benzoquinone; 2-Polyprenyl-3-methyl-5-hydroxy-6-methoxy-1,4-benzoquinone; 2-Methyl-6-solanyl-1,4-benzoquinol; Geranyl-hydroxybenzoate; 3''-Hydroxy-geranylhydroquinone; Deoxyshikonin; Dihydroechinofuran; Dihydroshikonofuran; Demethylmenaquinol; 2-Methoxy-6-all-trans-polyprenyl-1,4-benzoquinol; 5-Methoxy-2-methyl-3-(all-trans-polyprenyl)benzene-1,4-diol; 2,3-Epoxymenaquinone; 6-Geranylgeranyl-2-methylbenzene-1,4-diol; 6-Geranylgeranyl-2,3-dimethylbenzene-1,4-diol; 3-[(1-Carboxyvinyl)oxy]benzoate; 6-Amino-6-deoxyfutalosine; Demethylphylloquinol; 3-Demethylubiquinol; 2-Carboxy-1,4-naphthoquinone

The pathway described above: Ubiquinone and other terpenoid-quinone biosynthesis - Cryptococcus deneoformans JEC21
KEGG pathway cne00130
Class: Metabolism > Metabolism of cofactors and vitamins

Ubiquinone (UQ), also called coenzyme Q, and plastoquinone (PQ) are electron carriers in oxidative phosphorylation and photosynthesis, respectively. The quinoid nucleus of ubiquinone is derived from the shikimate pathway; 4-hydroxybenzoate is directly formed from chorismate in bacteria, while it can be formed from either chorismate or tyrosine in yeast. The following biosynthesis of terpenoid moiety involves reactions of prenylation, decarboxylation, and three hydroxylations alternating with three methylations. The order of these reactions are somewhat different between bacteria and yeast. Phylloquinone (vitamin K1), menaquinone (vitamin K2), and tocopherol (vitamin E) are fat-soluble vitamins. Phylloquinone is a compound present in all photosynthetic plants serving as a cofactor for photosystem I-mediated electron transport. Menaquinone is an obligatory component of the electron-transfer pathway in bacteria.

Modules complete in this genome:
Ubiquinone biosynthesis, eukaryotes, 4-hydroxybenzoate + polyprenyl-PP => ubiquinone (M00128)

Related pathways:
Oxidative phosphorylation; Phenylalanine, tyrosine and tryptophan biosynthesis; Terpenoid backbone biosynthesis
